Pathway: Two-component system - Lacticaseibacillus pabuli
KEGG pathway lpab02020
Organism: Lacticaseibacillus pabuli (Prokaryotes > Bacteria > Bacilli > Lacticaseibacillus)
The steps and any description are KEGG's general ones. This genome's genes are matched to them by orthology.
Only part of this genome's gene assignments is listed here.
Class: Environmental Information Processing > Signal transduction

Two-component signal transduction systems enable bacteria to sense, respond, and adapt to changes in their environment or in their intracellular state. Each two-component system consists of a sensor protein-histidine kinase (HK) and a response regulator (RR). In the prototypical two-component pathway, the sensor HK phosphorylates its own conserved His residue in response to a signal(s) in the environment. Subsequently, the phosphoryl group of HK is transferred onto a specific Asp residue on the RR. The activated RR can then effect changes in cellular physiology, often by regulating gene expression. Two-component pathways thus often enable cells to sense and respond to stimuli by inducing changes in transcription.

[Interactions and regulation (reference wiring, genes placed by orthology)]
- walK activates yycF by phosphorylation.

[Genes]
- PQ472_04440: thiolase family protein [K00626; EC 2.3.1.9]
- wecB (PQ472_04390): UDP-N-acetylglucosamine 2-epimerase (non-hydrolysing) [K01791; EC 5.1.3.14]
- wecB (PQ472_10840): UDP-N-acetylglucosamine 2-epimerase (non-hydrolysing) [K01791; EC 5.1.3.14]
- glnA (PQ472_04980): glutamine synthetase [K01915; EC 6.3.1.2]
- dnaA (PQ472_00010): chromosomal replication initiator protein [K02313]
- dltA (PQ472_01570): D-alanine--poly(phosphoribitol) ligase subunit 1 [K03367; EC 6.1.1.13]
- dltD (PQ472_01555): D-alanine transfer protein [K03740]
- walK (PQ472_00395): two-component system, OmpR family, sensor histidine kinase VicK [K07652; EC 2.7.13.3]
- yycF (PQ472_00390): two-component system, OmpR family, response regulator VicR [K07668]
- uhpT (PQ472_11260): MFS transporter, OPA family, hexose phosphate transport protein UhpT [K07784]
- liaF (PQ472_04920): lia operon protein LiaF [K11622]
- dltC (PQ472_01560): D-alanine--poly(phosphoribitol) ligase subunit 2 [K14188; EC 6.1.1.13]
- PQ472_04865: HAMP domain-containing histidine kinase [K18940; EC 2.7.13.3]
- PQ472_12085: sensor histidine kinase [K19081; EC 2.7.13.3]
